One subsystem of EMBL GEMs Faecalicatena fissicatena KCTC 15010, a genome-scale metabolic model of Faecalicatena fissicatena KCTC 15010: 4 reactions and 3 genes.
The model file names no subsystems; reactions are grouped by the subsystem or pathway that their identifiers have in BiGG, VMH, KEGG or MetaCyc, so a group may be only a fragment of its pathway.

reaction | equation | compartment | EC | gene rule | PMID
R R  butanediol dehydrogenase | Nicotinamide adenine dinucleotide + R R 2 3 Butanediol <-> H+ + Nicotinamide adenine dinucleotide - reduced + R Acetoin | cytosol | 1.1.1.4 | WP_047777928.1 | -
Butyrate kinase | ATP + Butyrate (n-C4:0) -> ADP + Butanoyl phosphate | cytosol | 2.7.2.7 | WP_047776236.1 | -
Phosphate butyryltransferase | Butanoyl-CoA + Phosphate <-> Coenzyme A + Butanoyl phosphate | cytosol | 2.3.1.19 | - | -
HCO3 equilibration reaction | CO2 + H2O <-> H+ + Bicarbonate | cytosol | 4.2.1.1 | WP_047772651.1 (can also be spontaneous) | -

Genes: WP_047777928.1, WP_047776236.1, WP_047772651.1

Subsystem: Butanoate metabolism